A KEGG organism pathway
Organism: Halalkaliarchaeum sp. AArc-CO (Prokaryotes > Archaea > Methanobacteriota > Halalkaliarchaeum)
Genes are placed on KEGG's reference pathway by orthology. The organism may not use every step.

[Reactions]
- Acrylic acid => Propenoyl-CoA. Acetyl-CoA + Acrylic acid <=> Acetate + Propenoyl-CoA (R05509, EC 2.8.3.12). Catalysed by glutaconate CoA-transferase, subunit A: atoD (AArcCO_2857); glutaconate CoA-transferase, subunit B: atoA (AArcCO_2856).
- Acrylamide => Acrylic acid. Acrylic acid + Ammonia <=> Acrylamide + H2O (R05551, EC 3.5.1.4). Catalysed by amidase: gatA (AArcCO_4008).
- 2-Phenylacetamide => Phenylacetic acid. 2-Phenylacetamide + H2O <=> Phenylacetic acid + Ammonia (R02540, EC 3.5.1.4). Catalysed by amidase: gatA.

The pathway described above: Styrene degradation - Halalkaliarchaeum sp. AArc-CO
KEGG pathway haaa00643
Class: Metabolism > Xenobiotics biodegradation and metabolism
